# Galactose metabolism - Methanoplanus endosymbiosus
KEGG pathway mend00052
Organism: Methanoplanus endosymbiosus (Prokaryotes > Archaea > Methanobacteriota > Methanoplanus)
The steps and any description are KEGG's general ones. This genome's genes are matched to them by orthology.
Class: Metabolism > Carbohydrate metabolism

Reactions
UDP-alpha-D-galactose <=> UDP-glucose. UDP-glucose <=> UDP-alpha-D-galactose (R00291, EC 5.1.3.2). Catalysed by UDP-glucose 4-epimerase: L6E24_07700.
D-Glucose 1-phosphate <=> UDP-glucose. UTP + D-Glucose 1-phosphate <=> Diphosphate + UDP-glucose (R00289, EC 2.7.7.9). Catalysed by UTP--glucose-1-phosphate uridylyltransferase: galU (L6E24_05380).
D-Glucose 1-phosphate <=> alpha-D-Glucose 6-phosphate (R00959, EC 5.4.2.2). Catalysed by phosphomannomutase / phosphoglucomutase: glmM (L6E24_01060).
